# TRANSCRIPTION_REGULATOR_C2H2

Organism: Gossypium arboreum
Source: PlantGSEA

C2H2 Transcription Regulator

Genes (170):
Cotton_A_00011, Cotton_A_00383, Cotton_A_00487, Cotton_A_00517, Cotton_A_00587, Cotton_A_00928, Cotton_A_00942, Cotton_A_01116, Cotton_A_01466, Cotton_A_01628, Cotton_A_01629, Cotton_A_01742, Cotton_A_01862, Cotton_A_02243, Cotton_A_02437, Cotton_A_02439, Cotton_A_02564, Cotton_A_02832, Cotton_A_03311, Cotton_A_03585, Cotton_A_03586, Cotton_A_03995, Cotton_A_03996, Cotton_A_04482, Cotton_A_04715,
Cotton_A_05439, Cotton_A_05503, Cotton_A_06087, Cotton_A_06180, Cotton_A_06773, Cotton_A_06824, Cotton_A_07135, Cotton_A_07361, Cotton_A_07623, Cotton_A_07707, Cotton_A_07802, Cotton_A_07818, Cotton_A_07959, Cotton_A_08194, Cotton_A_08245, Cotton_A_08286, Cotton_A_08293, Cotton_A_08799, Cotton_A_09528, Cotton_A_09582, Cotton_A_09671, Cotton_A_10286, Cotton_A_10539, Cotton_A_10871, Cotton_A_10872,
Cotton_A_10916, Cotton_A_11017, Cotton_A_11041, Cotton_A_11495, Cotton_A_11969, Cotton_A_12092, Cotton_A_12503, Cotton_A_12929, Cotton_A_13065, Cotton_A_13116, Cotton_A_13280, Cotton_A_13302, Cotton_A_13347, Cotton_A_13737, Cotton_A_13908, Cotton_A_13920, Cotton_A_13929, Cotton_A_13948, Cotton_A_14012, Cotton_A_14847, Cotton_A_14880, Cotton_A_15327, Cotton_A_15377, Cotton_A_16124, Cotton_A_16132,
Cotton_A_16553, Cotton_A_16994, Cotton_A_17077, Cotton_A_17603, Cotton_A_18399, Cotton_A_18453, Cotton_A_18465, Cotton_A_18629, Cotton_A_18922, Cotton_A_19328, Cotton_A_19635, Cotton_A_19663, Cotton_A_19869, Cotton_A_20184, Cotton_A_20229, Cotton_A_20230, Cotton_A_20334, Cotton_A_20732, Cotton_A_20833, Cotton_A_21716, Cotton_A_21865, Cotton_A_22124, Cotton_A_22698, Cotton_A_22728, Cotton_A_22907,
Cotton_A_22908, Cotton_A_22951, Cotton_A_22961, Cotton_A_23121, Cotton_A_23497, Cotton_A_23645, Cotton_A_23691, Cotton_A_23987, Cotton_A_24414, Cotton_A_24729, Cotton_A_25013, Cotton_A_25086, Cotton_A_25087, Cotton_A_25548, Cotton_A_25928, Cotton_A_26287, Cotton_A_26449, Cotton_A_26936, Cotton_A_27118, Cotton_A_27168, Cotton_A_27458, Cotton_A_28135, Cotton_A_28174, Cotton_A_28213, Cotton_A_28611,
Cotton_A_28641, Cotton_A_28643, Cotton_A_28862, Cotton_A_29310, Cotton_A_29495, Cotton_A_29576, Cotton_A_29686, Cotton_A_29807, Cotton_A_30177, Cotton_A_30220, Cotton_A_30227, Cotton_A_30562, Cotton_A_31376, Cotton_A_31377, Cotton_A_31827, Cotton_A_31963, Cotton_A_32041, Cotton_A_32209, Cotton_A_32480, Cotton_A_32488, Cotton_A_32489, Cotton_A_32768, Cotton_A_32868, Cotton_A_33225, Cotton_A_33418,
Cotton_A_33892, Cotton_A_35591, Cotton_A_35682, Cotton_A_35683, Cotton_A_36496, Cotton_A_36602, Cotton_A_36792, Cotton_A_36933, Cotton_A_36942, Cotton_A_37749, Cotton_A_37800, Cotton_A_37867, Cotton_A_37922, Cotton_A_38190, Cotton_A_38986, Cotton_A_39342, Cotton_A_39901, Cotton_A_40524, Cotton_A_40713, Cotton_A_41187
